Acetyl-CoA biosynthesis in Metarhizium anisopliae BRIP 53293

Class: Metabolic intermediate biosynthesis. Proteins placed by automatic annotation (unreviewed entries).

Sub-pathway: acetyl-CoA from acetate
Step 1 of 2: acetate kinase (EC 2.7.2.1). Genes: H634G_00909 (A0A0D9PCA3)
  acetate + ATP = acetyl phosphate + ADP [RHEA:11352]
